Organism: Halanaerobium praevalens DSM 2228. Proteins placed by automatic annotation (unreviewed entries).

Sub-pathway: 3-deoxy-D-manno-octulosonate from D-ribulose 5-phosphate
Step 2 of 3: 3-deoxy-8-phosphooctulonate synthase (EC 2.5.1.55). Genes: kdsA (Hprae_0255, E3DN06)
  D-arabinose 5-phosphate + phosphoenolpyruvate + H2O = 3-deoxy-alpha-D-manno-2-octulosonate-8-phosphate + phosphate [RHEA:14053]

Pathway: 3-deoxy-D-manno-octulosonate biosynthesis (carbohydrate biosynthesis) in Halanaerobium praevalens DSM 2228.
